Clusters of the STRING functional association network
Organism: Sulfolobus acidocaldarius DSM 639

Polyketide sugar unit biosynthesis, and Fructose and mannose metabolism: mpg1, spn, glmM, SACI_RS06015, SACI_RS08135, SACI_RS08140, SACI_RS08145, rfbC, SACI_RS11180, SACI_RS11445
Polyketide sugar unit biosynthesis: SACI_RS08135, SACI_RS08140, SACI_RS08145, rfbC, SACI_RS11180
Inositol phosphate metabolism, and HAD hydrolase, subfamily IA: SACI_RS00075, pgmB, SACI_RS01160, SACI_RS04440, SACI_RS05960, SACI_RS06790, mipS
Mixed, incl. Peptidase M48, and Short-chain dehydrogenase/reductase, conserved site: htpX2, SACI_RS02030, SACI_RS02035, SACI_RS02040, SACI_RS07995, SACI_RS08570
Pyruvate metabolism, and C5-Branched dibasic acid metabolism: SACI_RS00115, fumC, korB, korA, cisY, prpB, SACI_RS01195, mdh, leuD, leu2, pycA, SACI_RS01270, pccB, dld, acs, citE, SACI_RS01885, leuB, SACI_RS04490, sdhD, sdhC, sdhB, sdhA, SACI_RS05190, SACI_RS05420, acnA, sucC, sucD, lysS, ppsA, acyP, ilvC, SACI_RS07440, birA, pyk, ilvD, SACI_RS08485, SACI_RS08920, pox, acs-2, SACI_RS10420, mas, aceA, SACI_RS10805, porC, porD, porA, porB, acsA, SACI_RS11160, korB-2, cimA, icd
Pyruvate metabolism, and Valine, leucine and isoleucine biosynthesis: SACI_RS00115, korB, korA, leuD, leu2, pycA, SACI_RS01270, pccB, acs, SACI_RS01885, leuB, SACI_RS04490, SACI_RS05190, SACI_RS05420, lysS, ppsA, acyP, ilvC, SACI_RS07440, birA, pyk, ilvD, SACI_RS08485, SACI_RS08920, pox, acs-2, SACI_RS10420, SACI_RS10805, porC, porD, porA, porB, acsA, SACI_RS11160, korB-2, cimA
Oxidoreductase activity, acting on the aldehyde or oxo group of donors, iron-sulfur protein as acceptor, and Branched-chain amino acid metabolic process: korB, korA, leuD, leu2, leuB, SACI_RS04490, SACI_RS05190, SACI_RS05420, lysS, ppsA, ilvC, SACI_RS07440, pyk, ilvD, pox, SACI_RS10420, porC, porD, porA, porB, SACI_RS11160, korB-2
Oxidoreductase activity, acting on the aldehyde or oxo group of donors, iron-sulfur protein as acceptor: korB, korA, SACI_RS05190, SACI_RS05420, ppsA, SACI_RS07440, pyk, pox, SACI_RS10420, porC, porD, porA, porB, SACI_RS11160, korB-2
2-oxobutyrate synthase activity, and Pyruvate kinase-like domain superfamily: korB, korA, ppsA, pyk, pox, SACI_RS10420, SACI_RS11160, korB-2
Pyruvate: SACI_RS05190, porC, porD, porA, porB
Branched-chain amino acid metabolic process: leuD, leu2, leuB, ilvC, ilvD
acetate-CoA ligase activity, and 2-isopropylmalate synthase activity: SACI_RS00115, acs, SACI_RS01885, acyP, SACI_RS08485, SACI_RS08920, acs-2, SACI_RS10805, acsA, cimA
acetate-CoA ligase activity, and Aldehyde dehydrogenase [NAD(P)+] activity: acyP, SACI_RS08485, SACI_RS08920, SACI_RS10805, acsA
Tricarboxylic acid cycle, and Pyruvate kinase-like domain superfamily: fumC, cisY, prpB, SACI_RS01195, mdh, dld, citE, sdhD, sdhC, sdhB, sdhA, acnA, sucC, sucD, mas, aceA, icd
Tricarboxylic acid cycle, and FAD-dependent oxidoreductase 2, FAD binding domain: fumC, cisY, mdh, sdhD, sdhC, sdhB, sdhA, acnA, sucC, sucD, icd
Mixed, incl. CoA-ligase, and 4Fe-4S dicluster domain: sdhD, sdhC, sdhB, sdhA, sucC, sucD
Tricarboxylic acid cycle: fumC, cisY, mdh, acnA, icd
Mixed, incl. Aspartate-semialdehyde dehydrogenase, and Alcohol dehydrogenase, zinc-type, conserved site: adh-2, acs, SACI_RS07750, paaF, SACI_RS08305, adh-7, asd
Lipid catabolic process, and Fatty acid biosynthesis: etfB, etfA, SACI_RS01425, SACI_RS01430, SACI_RS01540, SACI_RS01545, SACI_RS01550, SACI_RS04600, SACI_RS04935, ivd, SACI_RS05110, SACI_RS05115, SACI_RS05150, SACI_RS05175, gdh, acd, SACI_RS05285, SACI_RS05305, SACI_RS05310, SACI_RS05340, SACI_RS05345, SACI_RS05410, hmgA, SACI_RS06505, acaB1, SACI_RS06515, acd-2, SACI_RS08255, SACI_RS08260, SACI_RS08405, SACI_RS08410, crt, SACI_RS08505, alkK, SACI_RS09495, fadD, araD, SACI_RS09510, SACI_RS09515, SACI_RS09520, SACI_RS09975, SACI_RS10670, SACI_RS10675, SACI_RS10680, SACI_RS10685, SACI_RS10720, SACI_RS10725, iorB, iorA, SACI_RS10780, SACI_RS10785, SACI_RS10790, SACI_RS10795, acd-3, paaF-2, paaF-3, SACI_RS11065, SACI_RS11070, SACI_RS11410
Lipid catabolic process, and Electron transfer flavoprotein domain: etfB, etfA, SACI_RS01425, SACI_RS01430, SACI_RS01540, SACI_RS01545, SACI_RS01550, SACI_RS04600, SACI_RS04935, ivd, SACI_RS05110, SACI_RS05115, SACI_RS05150, SACI_RS05175, acd, SACI_RS05285, SACI_RS05305, SACI_RS05310, SACI_RS05340, SACI_RS05345, SACI_RS05410, hmgA, SACI_RS06505, acaB1, SACI_RS06515, acd-2, SACI_RS08255, SACI_RS08260, SACI_RS08405, SACI_RS08410, crt, SACI_RS08505, alkK, SACI_RS09975, SACI_RS10675, SACI_RS10680, SACI_RS10685, SACI_RS10720, SACI_RS10725, iorB, iorA, SACI_RS10780, SACI_RS10785, SACI_RS10790, SACI_RS10795, acd-3, paaF-2, paaF-3, SACI_RS11065, SACI_RS11070, SACI_RS11410
Lipid catabolic process, and Electron transfer flavoprotein domain: etfB, etfA, SACI_RS01425, SACI_RS01430, SACI_RS01540, SACI_RS01545, SACI_RS01550, SACI_RS04600, SACI_RS04935, ivd, SACI_RS05110, SACI_RS05115, SACI_RS05150, SACI_RS05175, acd, SACI_RS05285, SACI_RS05305, SACI_RS05310, SACI_RS05340, SACI_RS05345, SACI_RS05410, hmgA, SACI_RS06505, acaB1, SACI_RS06515, acd-2, SACI_RS08255, SACI_RS08260, SACI_RS08405, SACI_RS08410, crt, SACI_RS08505, alkK, SACI_RS09975, SACI_RS10675, SACI_RS10680, SACI_RS10685, SACI_RS10720, SACI_RS10725, SACI_RS10790, paaF-2, paaF-3, SACI_RS11065, SACI_RS11070, SACI_RS11410
Lipid oxidation, and Electron transfer flavoprotein domain: etfB, etfA, SACI_RS01425, SACI_RS01430, SACI_RS01540, SACI_RS01545, SACI_RS01550, SACI_RS04600, SACI_RS04935, ivd, SACI_RS05110, SACI_RS05115, SACI_RS05150, acd, SACI_RS05285, SACI_RS05305, SACI_RS05310, SACI_RS05345, SACI_RS05410, crt, SACI_RS08505, alkK, SACI_RS09975, SACI_RS10720, SACI_RS10725, SACI_RS10790, paaF-2, paaF-3, SACI_RS11065, SACI_RS11070
Lipid oxidation: SACI_RS04600, ivd, SACI_RS05110, SACI_RS05115, SACI_RS05150, acd, SACI_RS05285, SACI_RS05305, SACI_RS05310, SACI_RS05345, SACI_RS05410, crt, SACI_RS09975, SACI_RS10720, SACI_RS10790, paaF-2, paaF-3, SACI_RS11065, SACI_RS11070
Lipid oxidation: SACI_RS04600, SACI_RS05150, acd, SACI_RS05285, SACI_RS05305, SACI_RS05310, SACI_RS05345, SACI_RS05410, crt, SACI_RS09975, SACI_RS10720, SACI_RS10790
enoyl-CoA hydratase activity, and Thiolase, N-terminal: SACI_RS05150, SACI_RS05285, SACI_RS05310, SACI_RS05345, SACI_RS05410, SACI_RS10790
Mixed, incl. Acyl-CoA dehydrogenase, C-terminal domain, and MaoC-like dehydratase domain: ivd, SACI_RS05110, SACI_RS05115, paaF-2, paaF-3, SACI_RS11065, SACI_RS11070
Electron transfer flavoprotein domain, and Protein FixC-like: etfB, etfA, SACI_RS01425, SACI_RS01430, SACI_RS01540, SACI_RS01545, SACI_RS01550
Sterol metabolic process, and Thiolase-like: SACI_RS05175, SACI_RS05340, hmgA, SACI_RS06505, acaB1, SACI_RS06515, acd-2, SACI_RS08255, SACI_RS08260, SACI_RS08405, SACI_RS08410, SACI_RS10675, SACI_RS10680, SACI_RS10685, SACI_RS11410
Sterol metabolic process, and Thiolase-like: hmgA, SACI_RS06505, acaB1, SACI_RS06515, SACI_RS08255, SACI_RS08260
Rubredoxin-like zinc ribbon domain (DUF35_N), and MaoC-like dehydratase domain: SACI_RS05175, SACI_RS05340, acd-2, SACI_RS08405, SACI_RS08410
Mixed, incl. Rubredoxin-like zinc ribbon domain (DUF35_N), and 4Fe-4S binding domain: iorB, iorA, SACI_RS10780, SACI_RS10785, SACI_RS10795, acd-3
Fatty acid biosynthesis, and L-rhamnonate dehydratase-like: fadD, araD, SACI_RS09510, SACI_RS09515, SACI_RS10670
Mixed, incl. Alpha/Beta hydrolase fold, and AMP-binding enzyme: dkgA, sodF, SACI_RS01155, SACI_RS01790, SACI_RS01795, ape2, SACI_RS04065, sepP, SACI_RS05185, SACI_RS05235, folK, SACI_RS05250, SACI_RS05255, SACI_RS05265, SACI_RS05270, SACI_RS05275, SACI_RS05290, SACI_RS05295, adh-3, SACI_RS05320, SACI_RS05350, SACI_RS05355, SACI_RS05370, phr, adh-4, SACI_RS08210, SACI_RS08450, SACI_RS08690, pip, SACI_RS09370, cyp119, SACI_RS10265, SACI_RS10360, fadD-2, SACI_RS10395, SACI_RS10400, SACI_RS10690, SACI_RS10825, SACI_RS10965, SACI_RS11020
Mixed, incl. Alpha/Beta hydrolase fold, and AMP-binding enzyme: dkgA, sodF, ape2, SACI_RS04065, sepP, SACI_RS05255, SACI_RS05265, SACI_RS05270, SACI_RS05275, SACI_RS05295, adh-3, SACI_RS05320, SACI_RS05350, SACI_RS05355, SACI_RS05370, phr, adh-4, pip, SACI_RS09370, cyp119, SACI_RS10265, SACI_RS10360, fadD-2, SACI_RS10690, SACI_RS10965, SACI_RS11020
Mixed, incl. AMP-binding enzyme, and Aldo/keto reductase family: dkgA, sodF, ape2, SACI_RS04065, sepP, SACI_RS05295, SACI_RS05350, phr, adh-4, cyp119, SACI_RS10265, fadD-2, SACI_RS10690, SACI_RS10965, SACI_RS11020
Mixed, incl. AMP-binding enzyme, and Monooxygenase: sodF, sepP, SACI_RS05295, SACI_RS05350, phr, cyp119, SACI_RS10265, fadD-2, SACI_RS10690, SACI_RS10965
Mixed, incl. Monooxygenase, and Fatty acid ligase activity: sepP, SACI_RS05295, SACI_RS05350, cyp119, fadD-2
Mixed, incl. Rhodanese Homology Domain, and Response to reactive oxygen species: sodF, phr, SACI_RS10265, SACI_RS10690, SACI_RS10965
Aldo/keto reductase family, and Peptidase M4/M1, CTD superfamily: dkgA, ape2, SACI_RS04065, adh-4, SACI_RS11020
Mixed, incl. Alpha/beta hydrolase fold-3, and Homeobox-like domain superfamily: SACI_RS05255, SACI_RS05265, SACI_RS05275, SACI_RS05355, SACI_RS05370
